A KEGG organism pathway
Organism: Malus sylvestris (European crab apple) (Eukaryotes > Plants > Eudicots > Rose family)
Projected from a reference pathway through KEGG orthologs, so not all of it need apply to this organism.

[Genes]
LHCA5 (126603191): light-harvesting complex I chlorophyll a/b binding protein 5 [K08911]
126582023: chlorophyll a-b binding protein of LHCII type 1-like [K08912]
126621925: chlorophyll a-b binding protein of LHCII type 1-like [K08912]
126623871: chlorophyll a-b binding protein of LHCII type 1-like [K08912]
126582192: chlorophyll a-b binding protein 151, chloroplastic [K08913]
126610420: chlorophyll a-b binding protein 151, chloroplastic-like [K08913]
126622189: chlorophyll a-b binding protein CP26, chloroplastic-like [K08916]
126631942: chlorophyll a-b binding protein CP24 10A, chloroplastic-like [K08917]
126626355: light-harvesting complex II chlorophyll a/b binding protein 7 [K14172]

Name of this pathway: Photosynthesis - antenna proteins - Malus sylvestris (European crab apple)
KEGG pathway msyl00196
Class: Metabolism > Energy metabolism
